Organism: Algorimicrobium echini. Proteins placed by automatic annotation (unreviewed entries).

Sub-pathway: (R)-pantoate from 3-methyl-2-oxobutanoate
Step 1 of 2: 3-methyl-2-oxobutanoate hydroxymethyltransferase (EC 2.1.2.11). Genes: panB (SAMN04487989_102164, A0A1I5AMK4)
  (6R)-5,10-methylene-5,6,7,8-tetrahydrofolate + 3-methyl-2-oxobutanoate + H2O = 2-dehydropantoate + (6S)-5,6,7,8-tetrahydrofolate [RHEA:11824]

Sub-pathway: beta-alanine from L-aspartate
Step 1 of 1: aspartate 1-decarboxylase (EC 4.1.1.11). Genes: panD (SAMN04487989_101471, A0A1I4Z2X2)
  L-aspartate + H(+) = beta-alanine + CO2 [RHEA:19497]

Sub-pathway: (R)-pantothenate from (R)-pantoate and beta-alanine
Step 1 of 1: pantoate--beta-alanine ligase (AMP-forming) (EC 6.3.2.1). Genes: panC (SAMN04487989_101472, A0A1I4Z301)
  (R)-pantoate + beta-alanine + ATP = (R)-pantothenate + AMP + diphosphate + H(+) [RHEA:10912]

Pathway: (R)-pantothenate biosynthesis (cofactor biosynthesis) in Algorimicrobium echini.
